phaeogem Schizocladia ischiensis: docosahexaenoate biosynthesis III (6-desaturase, mammals)
Organism: Schizocladia ischiensis
10 reactions and 25 genes.

- (5Z,8Z,11Z,14Z,17Z)-3-oxodocosapentaenoyl-CoA + NAD(P)H + H+ → (3R,5Z,8Z,11Z,14Z,17Z)-3-hydroxydocosapentaenoyl-CoA + NAD(P)+ in the cytosol. RXN-13443, encoded by (S_ischiensis_contig8_19629_1) or (S_ischiensis_contig44_13166_1) or (S_ischiensis_contig20_5939_1) or (S_ischiensis_contig2_5308_1).
- (3R,5Z,8Z,11Z,14Z,17Z)-3-hydroxydocosapentaenoyl-CoA → (2E,7Z,10Z,13Z,16Z,19Z)-docosahexaenoyl-CoA + H2O in the cytosol. RXN-13444, encoded by (S_ischiensis_contig2_5302_1) or (S_ischiensis_contig33_10322_1) or (S_ischiensis_contig73_18722_1).
- (2E,7Z,10Z,13Z,16Z,19Z)-docosahexaenoyl-CoA + a reduced two electron carrier → (7Z,10Z,13Z,16Z,19Z)-docosapentaenoyl-CoA + an oxidized electron carrier in the cytosol. RXN-13445, encoded by (S_ischiensis_contig32_10201_1) or (S_ischiensis_contig1_163_1).
- (9Z,12Z,15Z,18Z,21Z)-3-oxotetracosapentaenoyl-CoA + NADPH + H+ → (3R,9Z,12Z,15Z,18Z,21Z)-3-hydroxytetracosapentaenoyl-CoA + NADP+ in the cytosol. RXN-16129, encoded by (S_ischiensis_contig8_19629_1) or (S_ischiensis_contig44_13166_1) or (S_ischiensis_contig20_5939_1) or (S_ischiensis_contig2_5308_1).
- (3R,9Z,12Z,15Z,18Z,21Z)-3-hydroxytetracosapentaenoyl-CoA → (2E,9Z,12Z,15Z,18Z,21Z)-tetracosahexaenoyl-CoA + H2O in the cytosol. RXN-16130, encoded by (S_ischiensis_contig2_5302_1) or (S_ischiensis_contig33_10322_1) or (S_ischiensis_contig73_18722_1).
- (2E,9Z,12Z,15Z,18Z,21Z)-tetracosahexaenoyl-CoA + NADPH + H+ → (9Z,12Z,15Z,18Z,21Z)-tetracosapentaenoyl-CoA + NADP+ in the cytosol. RXN-16131, encoded by (S_ischiensis_contig32_10201_1) or (S_ischiensis_contig1_163_1).
- (9Z,12Z,15Z,18Z,21Z)-tetracosapentaenoyl-CoA + dioxygen + 2 a ferrocytochrome b5 + 2 H+ → (6Z,9Z,12Z,15Z,18Z,21Z)-tetracosahexaenoyl-CoA + 2 H2O + 2 a ferricytochrome b5 in the cytosol. RXN-16132, encoded by S_ischiensis_contig29_8715_1.
- (6Z,9Z,12Z,15Z,18Z,21Z)-tetracosahexaenoyl-CoA + dioxygen → (2E,6Z,9Z,12Z,15Z,18Z,21Z)-tetracosaheptaenoyl-CoA + hydrogen peroxide in the cytosol. RXN-16134, encoded by (S_ischiensis_contig23_7149_1) or (S_ischiensis_contig3_9068_1) or (S_ischiensis_contig23_7150_1) or (S_ischiensis_contig7_18340_1).
- (2E,6Z,9Z,12Z,15Z,18Z,21Z)-tetracosaheptaenoyl-CoA + H2O → (3S,6Z,9Z,12Z,15Z,18Z,21Z)-3-hydroxytetracosahexaenoyl-CoA in the cytosol. enoyl-CoA hydratase, encoded by (S_ischiensis_contig14_3169_1) or (S_ischiensis_contig19_4966_1) or (S_ischiensis_contig16_4060_1) or (S_ischiensis_contig69_17865_1) or (S_ischiensis_contig15_3821_1) or (S_ischiensis_contig22_6702_1) or (S_ischiensis_contig7_18396_1) or (S_ischiensis_contig32_10150_1).
- (6Z,9Z,12Z,15Z,18Z,21Z)-3-oxotetracosahexaenoyl-CoA + CoA → (4Z,7Z,10Z,13Z,16Z,19Z)-docosahexaenoyl-CoA + acetyl-CoA in the cytosol. rxn07727, encoded by (S_ischiensis_contig14_3169_1) or (S_ischiensis_contig19_4966_1) or (S_ischiensis_contig23_7149_1) or (S_ischiensis_contig54_15215_1) or (S_ischiensis_contig20_6170_1) or (S_ischiensis_contig3_9077_1).

Genes: S_ischiensis_contig8_19629_1, S_ischiensis_contig44_13166_1, S_ischiensis_contig20_5939_1, S_ischiensis_contig2_5308_1, S_ischiensis_contig2_5302_1, S_ischiensis_contig33_10322_1, S_ischiensis_contig73_18722_1, S_ischiensis_contig32_10201_1, S_ischiensis_contig1_163_1, S_ischiensis_contig29_8715_1, S_ischiensis_contig23_7149_1, S_ischiensis_contig3_9068_1, S_ischiensis_contig23_7150_1, S_ischiensis_contig7_18340_1, S_ischiensis_contig14_3169_1, S_ischiensis_contig19_4966_1, S_ischiensis_contig16_4060_1, S_ischiensis_contig69_17865_1, S_ischiensis_contig15_3821_1, S_ischiensis_contig22_6702_1, S_ischiensis_contig7_18396_1, S_ischiensis_contig32_10150_1, S_ischiensis_contig54_15215_1, S_ischiensis_contig20_6170_1, S_ischiensis_contig3_9077_1